UDP-alpha-D-glucuronate biosynthesis in Parasutterella muris

Class: Nucleotide-sugar biosynthesis. Proteins placed by automatic annotation (unreviewed entries).

Sub-pathway: UDP-alpha-D-glucuronate from UDP-alpha-D-glucose
Step 1 of 1: UDP-glucose 6-dehydrogenase (EC 1.1.1.22). Genes: E5987_03225 (A0A6L6YFC4)
  UDP-alpha-D-glucose + 2 NAD(+) + H2O = UDP-alpha-D-glucuronate + 2 NADH + 3 H(+) [RHEA:23596]
